Organism: Arachidicoccus rhizosphaerae. Proteins placed by automatic annotation (unreviewed entries).

Sub-pathway: UDP-alpha-D-glucuronate from UDP-alpha-D-glucose
Step 1 of 1: UDP-glucose 6-dehydrogenase (EC 1.1.1.22). Genes: SAMN05192529_103211 (A0A1H3WST2)
  UDP-alpha-D-glucose + 2 NAD(+) + H2O = UDP-alpha-D-glucuronate + 2 NADH + 3 H(+) [RHEA:23596]

Pathway: UDP-alpha-D-glucuronate biosynthesis (nucleotide-sugar biosynthesis) in Arachidicoccus rhizosphaerae.
